Pathway: Coronavirus disease - COVID-19 - Odobenus rosmarus divergens (Pacific walrus)
KEGG pathway oro05171
Organism: Odobenus rosmarus divergens (Pacific walrus) (Eukaryotes > Animals > Mammals > Carnivora)
Projected from a reference pathway through KEGG orthologs, so not all of it need apply to this organism.
Class: Human Diseases > Infectious disease: viral

Interactions and regulation (reference wiring, genes placed by orthology):
- Key: -> activation, -| inhibition, => induced expression, =| repressed expression, --- binding, -+- dissociation, ..> indirect effect, -/- lost interaction, ... state change.
- Angiotensin II -> AGTR1
- ACE2 -/- Angiotensin (1-7)
- Angiotensin (1-7) -/- MAS1
- CYBB -> Superoxide/Hydrogen peroxide
- Superoxide/Hydrogen peroxide -> NFKB1/RELA
- NFKB1/RELA => TNF; IL6; IL1B; IL12A/IL12B; MMP3; 101369292 [MMP1]/101371070 [MMP1]; CCL2; CXCL8
- TNF -> TNFRSF1A
- TNFRSF1A -> NFKBIA/NFKBIB (indirect effect)
- HBEGF -> EGFR
- ADAM17 -> TNF; HBEGF; IL6R
- RNA -/- the complex of RPS3 group (RPS3, RPS3A, RPS5, RPS6, RPS7, RPS8, RPS9, RPS10, RPS11, RPS12, RPS13, RPS14, RPS15, RPS15A, RPS16, RPS17, RPS19, RPS20, RPS21, RPS23, RPS27A, RPS28, RPS29, FAU, RPSA, 101386301 [RP-S3e], 101370469 [RP-S3Ae], 101374252 [RP-S7e], 101364517 [RP-S11e], 101374531 [RP-S18e], 101382326 [RP-S20e], 105757262 [RP-S24e], 101370120 [RP-S27e], 101383480 [RP-S27e], 105757850 [RP-S29e], 105757892 [RP-S30e], 105758044 [RP-S30e], 101371301 [RP-SAe], 101378433 [RP-SAe]) + RPL3L group (RPL3L, RPL3, RPL5, RPL7, RPL7A, RPL8, RPL9, RPL10A, RPL11, RPL13, RPL13A, RPL14, RPL15, RPL17, RPL18, RPL18A, RPL19, RPL21, RPL22L1, RPL22, RPL23, RPL23A, RSL24D1, RPL24, RPL26L1, RPL26, RPL27, RPL27A, RPL28, RPL29, RPL32, RPL35, RPL36, RPL37, RPL38, RPL39, UBA52, RPLP0, RPLP1, RPLP2, 101363426 [RP-L3e], 101379001 [RP-L4e], 105757471 [RP-L8e], 101383562 [RP-L10Ae], 101363157 [RP-L11e], 101369285 [RP-L12e], 101373818 [RP-L12e], 101372779 [RP-L18e], 101385100 [RP-L23Ae], 101366856 [RP-L26e], 101382738 [RP-L26e], 101384280 [RP-L27Ae], 105757114 [RP-L28e], 101367294 [RP-L29e], 101379791 [RP-L35e], 101369423 [RP-L35Ae], 101372640 [RP-L37Ae], 101377383 [RP-L37Ae], 101382685 [RP-L37Ae], 101377635 [RP-L38e], 101371918 [RP-L44e], 101382241 [RP-L44e], 101368158 [RP-LP1], 101381616 [RP-LP1])
- IL6 -> IL6R
- IL6R -> IL6ST
- IL6ST -> JAK1
- JAK1 -> STAT3
- STAT3 -> NFKB1/RELA
- IL6 -> the complex of IL6R + IL6ST
- the complex of IL6R + IL6ST -> JAK1
- SYK -> PIK3CA group (PIK3CA, PIK3CB, PIK3CD, PIK3R1, PIK3R2, PIK3R3); PLCG1/PLCG2
- PLCG1/PLCG2 -> Diacylglycerol
- Diacylglycerol -> PRKCA/PRKCB/PRKCG
- TLR2/TLR4/101367407 [TLR2] -> MYD88
- MYD88 -> IRAK1/IRAK4
- IRAK1/IRAK4 -> TRAF6
- TRAF6 -> the complex of MAP3K7 + TAB2
- TLR7/TLR8 -> IRAK1/IRAK4
- TLR3 -> TRAF3
- TRAF3 -> the complex of IKBKE + TBK1
- the complex of IKBKE + TBK1 -> IRF3 (phosphorylation)
- IRF3 => IFNA5 group (IFNA5, 101374322 [IFNA], 101374610 [IFNA], 101377641 [IFNA], 101379735 [IFNA]); IFNB1
- MAP3K7 -> MAPK10/MAPK8/MAPK9 (indirect effect)
- MAP3K7 -> CHUK/IKBKB/IKBKG (phosphorylation)
- MAPK10/MAPK8/MAPK9 -> JUN/FOS (phosphorylation)
- CHUK/IKBKB/IKBKG phosphorylates NFKBIB/NFKBIA
- NFKB1/RELA => NLRP3
- ISG15 --- IFIH1
- IFIH1 -> MAVS
- MAVS -> TRAF3
- RIGI -> MAVS
- ISG15 --- IRF3
- CGAS -> Cyclic GMP-AMP
- Cyclic GMP-AMP -> STING1
- STING1 --- TBK1
- TBK1 -> IRF3
- IFNAR1/IFNAR2 --- JAK1/TYK2
- JAK1/TYK2 -> STAT1; STAT2 (phosphorylation)
- STAT2 --- IRF9
- IRF9 => ADAR; OAS2/OAS1/OAS3; MX2/MX1; EIF2AK2
- STAT1 --- IRF9
- 101370467 [IGH] --- C1QA group (C1QA, C1QB, C1QC, C1R, C1S)
- C1QA group -> C2; 101380173 [C4]
- CFB -> C3
- C3 -> C3AR1
- C5 -> C5 group (C5, C6, C7, C8A, C8B, C8G, C9); C5AR1
- C5AR1 -> SELP; VWF (indirect effect)
- C6 group (C6, C7, C8A, C8B, C8G, C9) -> C5 group
- MBL2 -> MASP1/MASP2
- MASP1/MASP2 -> MASP1; F2
- MASP1 -> CFD
- CFD -> C3
- F2 -> F13A1/F13B

Genes:
- PIK3CA (101370689): phosphatidylinositol 4,5-bisphosphate 3-kinase catalytic subunit alpha isoform [K00922; EC 2.7.1.153]
- PIK3CB (101385241): phosphatidylinositol 4,5-bisphosphate 3-kinase catalytic subunit beta isoform isoform X1 [K00922; EC 2.7.1.153]
- PIK3CD (101385267): phosphatidylinositol 4,5-bisphosphate 3-kinase catalytic subunit delta isoform [K00922; EC 2.7.1.153]
- PLCG1 (101380728): 1-phosphatidylinositol 4,5-bisphosphate phosphodiesterase gamma-1 isoform X2 [K01116; EC 3.1.4.11]
- 101377413: angiotensin-converting enzyme isoform X1 [K01283; EC 3.4.15.1]
- 101382544: angiotensin-converting enzyme-like [K01283; EC 3.4.15.1]
- F2 (101381460): prothrombin [K01313; EC 3.4.21.5]
- C1R (101377329): complement C1r subcomponent isoform X1 [K01330; EC 3.4.21.41]
- C1S (101377797): complement C1s subcomponent [K01331; EC 3.4.21.42]
- C2 (101377842): complement C2 isoform X1 [K01332; EC 3.4.21.43]
- CFD (101380360): complement factor D [K01334; EC 3.4.21.46]
- CFB (101378817): complement factor B [K01335; EC 3.4.21.47]
- 101369292: interstitial collagenase-like [K01388; EC 3.4.24.7]
- 101371070: LOW QUALITY PROTEIN: interstitial collagenase-like [K01388; EC 3.4.24.7]
- MMP3 (101368994): stromelysin-1 [K01394; EC 3.4.24.17]
- NFKB1 (101371488): nuclear factor NF-kappa-B p105 subunit isoform X1 [K02580]
- NFKBIB (101386560): NF-kappa-B inhibitor beta isoform X2 [K02581]
- PIK3R1 (101370100): phosphatidylinositol 3-kinase regulatory subunit alpha isoform X1 [K02649]
- PIK3R2 (101371800): phosphatidylinositol 3-kinase regulatory subunit beta [K02649]
- PIK3R3 (101374787): phosphatidylinositol 3-kinase regulatory subunit gamma [K02649]
- PRKCA (101386060): protein kinase C alpha type [K02677; EC 2.7.11.13]
- RPL10A (101363929): large subunit ribosomal protein L10Ae [K02865]
- 101383562: large subunit ribosomal protein L10Ae [K02865]
- 101363157: large subunit ribosomal protein L11e [K02868]
- RPL11 (101367410): large subunit ribosomal protein L11e [K02868]
- 101369285: 60S ribosomal protein L12-like isoform X1 [K02870]
- 101373818: 60S ribosomal protein L12-like [K02870]
- RPL13A (101384180): large subunit ribosomal protein L13Ae [K02872]
- RPL13 (101368760): large subunit ribosomal protein L13e [K02873]
- RPL14 (101367301): large subunit ribosomal protein L14e [K02875]
- RPL15 (101375049): large subunit ribosomal protein L15e [K02877]
- RPL17 (101378966): large subunit ribosomal protein L17e [K02880]
- RPL18A (101369438): large subunit ribosomal protein L18Ae [K02882]
- 101372779: large subunit ribosomal protein L18e [K02883]
- RPL18 (101376888): large subunit ribosomal protein L18e [K02883]
- RPL19 (101369184): large subunit ribosomal protein L19e [K02885]
- RPL21 (105758250): large subunit ribosomal protein L21e [K02889]
- RPL22L1 (101366427): large subunit ribosomal protein L22e [K02891]
- RPL22 (101379073): large subunit ribosomal protein L22e [K02891]
- RPL23A (101365093): large subunit ribosomal protein L23Ae [K02893]
- 101385100: large subunit ribosomal protein L23Ae [K02893]
- RPL23 (101371353): large subunit ribosomal protein L23e [K02894]
- RSL24D1 (101363429): large subunit ribosomal protein L24e [K02896]
- RPL24 (101377241): large subunit ribosomal protein L24e [K02896]
- 101366856: large subunit ribosomal protein L26e [K02898]
- RPL26L1 (101368960): large subunit ribosomal protein L26e [K02898]
- RPL26 (101377672): large subunit ribosomal protein L26e [K02898]
- 101382738: large subunit ribosomal protein L26e [K02898]
- RPL27A (101381132): large subunit ribosomal protein L27Ae [K02900]
- 101384280: large subunit ribosomal protein L27Ae [K02900]
- RPL27 (101386229): large subunit ribosomal protein L27e [K02901]
- RPL28 (101362936): large subunit ribosomal protein L28e [K02903]
- 105757114: large subunit ribosomal protein L28e [K02903]
- 101367294: large subunit ribosomal protein L29e [K02905]
- RPL29 (101371737): large subunit ribosomal protein L29e [K02905]
- RPL32 (101373127): 60S ribosomal protein L32 [K02912]
- 101369423: 60S ribosomal protein L35a [K02917]
- 101379791: large subunit ribosomal protein L35e [K02918]
- RPL35 (101383046): large subunit ribosomal protein L35e [K02918]
- RPL36 (101367514): large subunit ribosomal protein L36e [K02920]
- 101372640: putative 60S ribosomal protein L37a [K02921]
- 101377383: putative 60S ribosomal protein L37a [K02921]
- 101382685: 60S ribosomal protein L37a-like [K02921]
- RPL37 (101368076): large subunit ribosomal protein L37e [K02922]
- RPL38 (101366586): large subunit ribosomal protein L38e [K02923]
- 101377635: large subunit ribosomal protein L38e [K02923]
- RPL39 (101373653): 60S ribosomal protein L39 [K02924]
- 101363426: large subunit ribosomal protein L3e [K02925]
- RPL3L (101368537): large subunit ribosomal protein L3e [K02925]
- RPL3 (101375737): large subunit ribosomal protein L3e [K02925]
- UBA52 (101378176): ubiquitin-60S ribosomal protein L40 isoform X2 [K02927]
- 101371918: 60S ribosomal protein L36a-like [K02929]
- 101382241: 60S ribosomal protein L36a-like [K02929]
- 101379001: large subunit ribosomal protein L4e [K02930]
- RPL5 (101375657): large subunit ribosomal protein L5e [K02932]
- RPL7A (101384744): 60S ribosomal protein L7a [K02936]
- RPL7 (101367556): large subunit ribosomal protein L7e [K02937]
- RPL8 (101373916): large subunit ribosomal protein L8e [K02938]
- 105757471: large subunit ribosomal protein L8e [K02938]
- RPL9 (101384868): large subunit ribosomal protein L9e [K02940]
- RPLP0 (101369998): large subunit ribosomal protein LP0 [K02941]
- RPLP1 (101363272): 60S acidic ribosomal protein P1 isoform X1 [K02942]
- 101368158: 60S acidic ribosomal protein P1-like isoform X1 [K02942]
- 101381616: 60S acidic ribosomal protein P1-like isoform X1 [K02942]
- RPLP2 (101376527): large subunit ribosomal protein LP2 [K02943]
- RPS10 (101382930): small subunit ribosomal protein S10e [K02947]
- 101364517: small subunit ribosomal protein S11e [K02949]
- RPS11 (101384451): small subunit ribosomal protein S11e [K02949]
- RPS12 (101376623): small subunit ribosomal protein S12e [K02951]
- RPS13 (101372754): small subunit ribosomal protein S13e [K02953]
- RPS14 (101377313): small subunit ribosomal protein S14e [K02955]
- RPS15A (101375883): small subunit ribosomal protein S15Ae [K02957]
- RPS15 (101372539): small subunit ribosomal protein S15e [K02958]
- RPS16 (101380367): small subunit ribosomal protein S16e [K02960]
- RPS17 (101367343): 40S ribosomal protein S17 [K02962]
- 101374531: 40S ribosomal protein S18-like [K02964]
- RPS19 (101378662): small subunit ribosomal protein S19e [K02966]
- 101382326: 40S ribosomal protein S20 [K02969]
- RPS20 (101383352): 40S ribosomal protein S20 [K02969]
- RPS21 (101363938): small subunit ribosomal protein S21e [K02971]
- RPS23 (101384526): small subunit ribosomal protein S23e [K02973]
- 105757262: small subunit ribosomal protein S24e [K02974]
- RPS27A (101385092): ubiquitin-40S ribosomal protein S27a [K02977]
- 101370120: 40S ribosomal protein S27-like [K02978]
- 101383480: 40S ribosomal protein S27-like [K02978]
- RPS28 (101373287): small subunit ribosomal protein S28e [K02979]
- RPS29 (101380997): small subunit ribosomal protein S29e [K02980]
- 105757850: small subunit ribosomal protein S29e [K02980]
- FAU (101362686): ubiquitin-like protein fubi and ribosomal protein S30 isoform X1 [K02983]
- 105757892: LOW QUALITY PROTEIN: putative ubiquitin-like protein FUBI-like protein ENSP00000310146 [K02983]
- 105758044: putative ubiquitin-like protein FUBI-like protein ENSP00000310146 [K02983]
- RPS3A (101362743): small subunit ribosomal protein S3Ae [K02984]
- 101370469: small subunit ribosomal protein S3Ae [K02984]
- RPS3 (101383140): small subunit ribosomal protein S3e [K02985]
- 101386301: small subunit ribosomal protein S3e [K02985]
- RPS5 (101383784): small subunit ribosomal protein S5e [K02989]
- RPS6 (101377322): 40S ribosomal protein S6 isoform X1 [K02991]
- 101374252: small subunit ribosomal protein S7e [K02993]
- RPS7 (101383967): small subunit ribosomal protein S7e [K02993]
- RPS8 (101385990): small subunit ribosomal protein S8e [K02995]
- RPS9 (101367282): small subunit ribosomal protein S9e [K02997]
- RPSA (101369363): 40S ribosomal protein SA [K02998]
- 101371301: 40S ribosomal protein SA-like [K02998]
- 101378433: 40S ribosomal protein SA-like [K02998]
- TNF (101368209): tumor necrosis factor [K03156]
- TNFRSF1A (101386839): tumor necrosis factor receptor superfamily member 1A [K03158]
- TRAF3 (101374855): TNF receptor-associated factor 3 isoform X1 [K03174]
- TRAF6 (101362953): TNF receptor-associated factor 6 [K03175; EC 2.3.2.27]
- VWF (101385961): von Willebrand factor isoform X1 [K03900]
- FGA (101385350): fibrinogen alpha chain [K03903]
- FGB (101385652): fibrinogen beta chain isoform X1 [K03904]
- FGG (101384856): fibrinogen gamma chain isoform X1 [K03905]
- F13B (101368116): coagulation factor XIII B chain [K03906]
- F13A1 (101369632): coagulation factor XIII A chain [K03917; EC 2.3.2.13]
- C1QA (101373207): complement C1q subcomponent subunit A [K03986]
- C1QB (101372635): complement C1q subcomponent subunit B [K03987]
- C1QC (101372926): complement C1q subcomponent subunit C [K03988]
- 101380173: complement C4-B isoform X1 [K03989]
- C3 (101385252): complement C3 [K03990]
- MBL2 (101382045): LOW QUALITY PROTEIN: mannose-binding protein C [K03991]
- MASP1 (101378116): mannan-binding lectin serine protease 1 isoform X2 [K03992; EC 3.4.21.-]
- MASP2 (101362776): LOW QUALITY PROTEIN: mannan-binding lectin serine protease 2 [K03993; EC 3.4.21.104]
- C5 (101364833): complement C5 [K03994]
- C6 (101368952): complement component C6 [K03995]
- C7 (101373001): complement component C7 [K03996]
- C8A (101379868): complement component C8 alpha chain [K03997]
- C8B (101380165): complement component C8 beta chain [K03998]
- C8G (101376871): complement component C8 gamma chain [K03999]
- C9 (101376053): complement component C9 [K04000]
- C3AR1 (101373171): C3a anaphylatoxin chemotactic receptor [K04009]
- C5AR1 (101367254): C5a anaphylatoxin chemotactic receptor 1 [K04010]
- AGTR1 (101377034): type-1 angiotensin II receptor [K04166]
- MAS1 (101381663): proto-oncogene Mas [K04303]
- EGFR (101386858): epidermal growth factor receptor isoform X2 [K04361; EC 2.7.10.1]
- MAPK1 (101372573): mitogen-activated protein kinase 1 isoform X1 [K04371; EC 2.7.11.24]
- MAPK3 (101382213): mitogen-activated protein kinase 3 isoform X1 [K04371; EC 2.7.11.24]
- FOS (101366773): proto-oncogene c-Fos isoform X1 [K04379]
- TAB2 (101369627): TGF-beta-activated kinase 1 and MAP3K7-binding protein 2 [K04404]
- MAP3K7 (101376824): mitogen-activated protein kinase kinase kinase 7 isoform X1 [K04427; EC 2.7.11.25]
- MAPK10 (101367488): mitogen-activated protein kinase 10 isoform X1 [K04440; EC 2.7.11.24]
- MAPK8 (101374143): mitogen-activated protein kinase 8 isoform X3 [K04440; EC 2.7.11.24]
- MAPK9 (101376185): mitogen-activated protein kinase 9 isoform X2 [K04440; EC 2.7.11.24]
- MAPK13 (101377143): mitogen-activated protein kinase 13 isoform X1 [K04441; EC 2.7.11.24]
- MAPK14 (101377430): mitogen-activated protein kinase 14 isoform X1 [K04441; EC 2.7.11.24]
- MAPK11 (101382259): mitogen-activated protein kinase 11 isoform X1 [K04441; EC 2.7.11.24]
- MAPK12 (101382558): mitogen-activated protein kinase 12 [K04441; EC 2.7.11.24]
- JUN (101368207): transcription factor AP-1 isoform X1 [K04448]
- CHUK (101364103): inhibitor of nuclear factor kappa-B kinase subunit alpha [K04467; EC 2.7.11.10]
- IL1B (101383005): interleukin-1 beta [K04519]
- STAT3 (101373587): signal transducer and activator of transcription 3 isoform X1 [K04692]
- IRF9 (101379624): interferon regulatory factor 9 isoform X1 [K04693]
- MYD88 (101363951): myeloid differentiation primary response protein MyD88 isoform X1 [K04729]
- IRAK1 (101382179): interleukin-1 receptor-associated kinase 1 isoform X1 [K04730; EC 2.7.11.1]
- IRAK4 (101380365): interleukin-1 receptor-associated kinase 4 isoform X1 [K04733; EC 2.7.11.1]
- NFKBIA (101384149): NF-kappa-B inhibitor alpha [K04734]
- RELA (101381225): transcription factor p65 [K04735]
- IL6R (101368251): interleukin-6 receptor subunit alpha [K05055]
- IL6ST (101368221): interleukin-6 receptor subunit beta isoform X1 [K05060]
- IFNAR1 (101370046): interferon alpha/beta receptor 1 [K05130]
- IFNAR2 (101386107): interferon alpha/beta receptor 2 [K05131]
- TLR3 (101378402): toll-like receptor 3 [K05401]
- TLR7 (101370150): toll-like receptor 7 [K05404]
- IL6 (101377851): interleukin-6 isoform X1 [K05405]
- IL12A (101367178): interleukin-12 subunit alpha [K05406]
- TBK1 (101362394): serine/threonine-protein kinase TBK1 isoform X2 [K05410; EC 2.7.11.10]
- IRF3 (101386524): interferon regulatory factor 3 [K05411]
- 101374322: interferon alpha [K05414]
- 101374610: interferon alpha [K05414]
- 101377641: interferon alpha [K05414]
- IFNA5 (101378214): interferon alpha-5 [K05414]
- 101379735: interferon alpha [K05414]
- IFNB1 (101374900): interferon beta [K05415]
- CSF3 (101385858): granulocyte colony-stimulating factor [K05423]
- IL12B (101372789): interleukin-12 subunit beta isoform X1 [K05425]
- CSF2 (101365120): granulocyte-macrophage colony-stimulating factor [K05427]
- IL2 (101386196): interleukin-2 [K05429]
- SYK (101373095): tyrosine-protein kinase SYK isoform X1 [K05855; EC 2.7.10.2]
- PLCG2 (101378505): 1-phosphatidylinositol 4,5-bisphosphate phosphodiesterase gamma-2 [K05859; EC 3.1.4.11]
- ADAM17 (101378266): disintegrin and metalloproteinase domain-containing protein 17 [K06059; EC 3.4.24.86]
- SELP (101363733): P-selectin [K06496]
- NRP1 (101385793): neuropilin-1 isoform X1 [K06724]
- 101370467: immunoglobulin heavy chain [K06856]
- IKBKB (101375346): inhibitor of nuclear factor kappa-B kinase subunit beta isoform X1 [K07209; EC 2.7.11.10]
- IKBKG (101384959): NF-kappa-B essential modulator isoform X2 [K07210]
- IKBKE (101366827): inhibitor of nuclear factor kappa-B kinase subunit epsilon [K07211; EC 2.7.11.10]
- HBEGF (101380289): heparin-binding EGF-like growth factor [K08523]
- TMPRSS2 (101367564): transmembrane protease serine 2 [K09633; EC 3.4.21.122]
- ACE2 (101373514): angiotensin-converting enzyme 2 [K09708; EC 3.4.17.23]
- CXCL8 (101365039): interleukin-8 [K10030]
- TLR2 (101363280): toll-like receptor 2 [K10159]
- 101367407: uncharacterized protein LOC101367407 [K10159]
- TLR4 (101371071): toll-like receptor 4 [K10160]
- TLR8 (101369550): toll-like receptor 8 [K10170]
- JAK1 (101365648): tyrosine-protein kinase JAK1 [K11217; EC 2.7.10.2]
- TYK2 (101377296): non-receptor tyrosine-protein kinase TYK2 isoform X1 [K11219; EC 2.7.10.2]
- STAT1 (101378785): signal transducer and activator of transcription 1-alpha/beta [K11220]
- STAT2 (101368050): signal transducer and activator of transcription 2 isoform X1 [K11221]
- ISG15 (101366118): ubiquitin-like protein ISG15 [K12159]
- RIGI (101383901): probable ATP-dependent RNA helicase DDX58 [K12646; EC 5.6.2.6]
- IFIH1 (101381886): interferon-induced helicase C domain-containing protein 1 [K12647; EC 5.6.2.6]
- MAVS (101367736): mitochondrial antiviral-signaling protein [K12648]
- STING1 (101384140): stimulator of interferon genes protein [K12654]
- CXCL10 (101379926): C-X-C motif chemokine 10 [K12671]
- NLRP3 (101380612): NACHT, LRR and PYD domains-containing protein 3 isoform X1 [K12800]
- ADAR (101367365): double-stranded RNA-specific adenosine deaminase [K12968; EC 3.5.4.37]
- OAS2 (101369458): 2'-5'-oligoadenylate synthase 2 [K14216; EC 2.7.7.84]
- OAS1 (101373749): 2'-5'-oligoadenylate synthase 1 [K14216; EC 2.7.7.84]
- OAS3 (101374040): 2'-5'-oligoadenylate synthase 3 [K14216; EC 2.7.7.84]
- CCL2 (101377584): C-C motif chemokine 2 [K14624]
- MX2 (101367270): interferon-induced GTP-binding protein Mx2 [K14754]
- MX1 (101382739): interferon-induced GTP-binding protein Mx1 isoform X1 [K14754]
- EIF2AK2 (101373670): interferon-induced, double-stranded RNA-activated protein kinase [K16195; EC 2.7.11.1]
- CGAS (101374743): cyclic GMP-AMP synthase [K17834; EC 2.7.7.86]
- PRKCB (101380879): protein kinase C beta type isoform X1 [K19662; EC 2.7.11.13]
- PRKCG (101363254): protein kinase C gamma type isoform X1 [K19663; EC 2.7.11.13]
- CYBB (101379802): NADPH oxidase 2 [K21421; EC 1.-.-.-]
